Organism: Micromonospora jinlongensis. Proteins placed by automatic annotation (unreviewed entries).

Sub-pathway: L-kynurenine from L-tryptophan
Step 1 of 2: tryptophan 2,3-dioxygenase (EC 1.13.11.11). Genes: kynA (HNR22_002645, A0A7Y9X0T7)
  L-tryptophan + O2 = N-formyl-L-kynurenine [RHEA:24536]

Pathway: L-tryptophan degradation via kynurenine pathway (amino-acid degradation) in Micromonospora jinlongensis.
